Organism: Tamaricihabitans halophyticus. Proteins placed by automatic annotation (unreviewed entries).

Sub-pathway: sulfite from sulfate
Step 2 of 3: adenylyl-sulfate kinase (EC 2.7.1.25). Genes: cysC (EV191_107223, A0A4R2QPV1)
  adenosine 5'-phosphosulfate + ATP = 3'-phosphoadenylyl sulfate + ADP + H(+) [RHEA:24152]

Pathway: hydrogen sulfide biosynthesis (sulfur metabolism) in Tamaricihabitans halophyticus.
